Pathway: Sphingolipid metabolism - Microbacterium resistens
KEGG pathway mrn00600
Organism: Microbacterium resistens (Prokaryotes > Bacteria > Actinomycetota > Microbacterium)
Derived from the reference map by orthology, which does not show that the pathway is active here.
Class: Metabolism > Lipid metabolism

Reactions:
  Sphingosine 1-phosphate => Ethanolamine phosphate. Sphingosine 1-phosphate <=> Ethanolamine phosphate + Hexadecenal (R06516, EC 4.1.2.27). Catalysed by sphinganine-1-phosphate aldolase: K8F61_17885.
  Sphinganine 1-phosphate => Ethanolamine phosphate. Sphinganine 1-phosphate <=> Ethanolamine phosphate + Hexadecanal (R02464, EC 4.1.2.27). Catalysed by sphinganine-1-phosphate aldolase: K8F61_17885.
  Digalactosylceramide => Galactosylceramide. Digalactosylceramide + H2O <=> Galactosylceramide + D-Galactose (R04019, EC 3.2.1.22). Catalysed by alpha-galactosidase: K8F61_11035; alpha-galactosidase: K8F61_10710.
  Gangliotriaosylceramide-II3 sulfate => Lactosylceramide sulfate. Gangliotriaosylceramide-II3 sulfate + H2O <=> Lactosylceramide sulfate + N-Acetyl-D-galactosamine (R12963, EC 3.2.1.52). Catalysed by hexosaminidase: K8F61_08800, K8F61_15135.
  Globoside => alpha-D-Galactosyl-(1->4)-beta-D-galactosyl-(1->4)-beta-D-glucosyl-(1<->1)-ceramide. alpha-D-Galactosyl-(1->4)-beta-D-galactosyl-(1->4)-beta-D-glucosyl-(1<->1)-ceramide + N-Acetyl-D-galactosamine <=> Globoside + H2O (R04184, EC 3.2.1.52). Catalysed by hexosaminidase: K8F61_08800, K8F61_15135.
  alpha-D-Galactosyl-(1->4)-beta-D-galactosyl-(1->4)-beta-D-glucosyl-(1<->1)-ceramide => Lactosylceramide. alpha-D-Galactosyl-(1->4)-beta-D-galactosyl-(1->4)-beta-D-glucosyl-(1<->1)-ceramide + H2O <=> D-Galactose + Lactosylceramide (R03618, EC 3.2.1.22). Catalysed by alpha-galactosidase: K8F61_11035; alpha-galactosidase: K8F61_10710.
  N-Acetyl-D-galactosaminyl-(N-acetylneuraminyl)-D-galactosyl-D-glucosylceramide => GM3. N-Acetyl-D-galactosaminyl-(N-acetylneuraminyl)-D-galactosyl-D-glucosylceramide + H2O <=> GM3 + N-Acetyl-D-galactosamine (R04586, EC 3.2.1.52). Catalysed by hexosaminidase: K8F61_08800, K8F61_15135.
  GA2 => Lactosylceramide. GA2 + H2O <=> Lactosylceramide + N-Acetyl-D-galactosamine (R03492, EC 3.2.1.52). Catalysed by hexosaminidase: K8F61_08800, K8F61_15135.
